Disorders in ketone body synthesis
Organism: Sus scrofa. WikiPathways WP5175.
This pathway was inferred from Homo sapiens pathway WP5175.gpml (WP5175_r140669) with a 100.0% conversion rate.
Classified as: 3-hydroxy-3-methylglutaryl-CoA lyase deficiency pathway; disease pathway; native cell; beta-ketothiolase deficiency; classic metabolic pathway; ketone bodies metabolic pathway; citric acid cycle pathway; fatty acid metabolic pathway

Ketone bodies, acetoacetate and (beta)3-hydroxybutyric acid, are produced in times of hunger/starvation. The compounds are water-soluble (and also include the spontaneous breakdown product of acetoacetate, acetone). All ketone bodies are by-products when fatty acids are broken down for energy in the liver and kidneys, and used as energy source for the heart and brain.

Ketogenesis can be impeded by inborn errors of metabolism such as Methylacetoacetyl-CoA thiolase deficiency, 3-hydroxy-3-methylglutaryl-CoA synthase deficiency and 3-hydroxy-3-methylglutaryl-CoA lyase deficiency. 
In this pathway ketogenesis is visualised and linked to the different diseases. Ketogenesis can derive from leucine metabolism and fatty acid beta-oxidation and happens in the mitochondria. The enzymes ACAT1, HMGCS2, HMGCL and BDH1 play an important role during this proces. 
This pathway is based on chapter 23 of the book of Blau et al. (ISBN 3642403360 (978-3642403361)), Figures 23.1 and 23.2.

For the ketolysis pathway see: WP5195

Steps of the pathway (the order is not curated; it follows the arrows of the diagram):
1. Fatty acids leads to [Mitochondrial long chain fatty acid beta-oxidation] [mitochondrial matrix]
2. [Mitochondrial long chain fatty acid beta-oxidation] [mitochondrial matrix] leads to Acetyl-CoA [mitochondrial matrix]
3. Acetyl-CoA [mitochondrial matrix] <=> Acetoacetyl-CoA [mitochondrial matrix] (also taking part, side not shown in the drawing: CoASH [mitochondrial matrix]; catalysed by ACAT1 [mitochondrial matrix]; linked disease: Methylacetoacetyl- CoA thiolase deficiency; Rhea 21039)
4. Acetyl-CoA [mitochondrial matrix] leads to [Tricarboxylic acid cycle] [mitochondrial matrix]
5. Acetoacetyl-CoA [mitochondrial matrix] leads to Pyruvate metabolism [mitochondrial matrix] (dashed line)
6. Acetoacetyl-CoA [mitochondrial matrix] leads to Fatty acid metabolism [mitochondrial matrix] (dashed line)
7. Acetoacetyl-CoA [mitochondrial matrix] leads to [Mevalonate biosynthesis] [mitochondrial matrix] (dashed line)
8. Acetoacetyl-CoA [mitochondrial matrix] + Acetyl-CoA [mitochondrial matrix] is converted to 3-hydroxy-3-methylglutaryl-coenzyme A [mitochondrial matrix] + H⁺ [mitochondrial matrix] + Coenzyme A [mitochondrial matrix] (catalysed by HMGCS2 [mitochondrial matrix]; linked disease: 3-Hydroxy-3- methylglutaryl-CoA synthase deficiency; Rhea 10189; [PMID:14769483])
9. Acetoacetyl-CoA [mitochondrial matrix] is converted to Acetoacetate [mitochondrial matrix] (catalysed by OXCT1 [mitochondrial matrix]; linked disease: SCOT deficiency; Rhea 25482; [PMID:14769483])
10. [Mevalonate biosynthesis] [mitochondrial matrix] leads to [Glycosylation] (dashed line)
11. 3-hydroxy-3-methylglutaryl-coenzyme A [mitochondrial matrix] <-> [Sterol biosynthesis] [mitochondrial matrix] (dashed line)
12. 3-hydroxy-3-methylglutaryl-coenzyme A [mitochondrial matrix] is converted to Acetyl-CoA [mitochondrial matrix] + Acetoacetate [mitochondrial matrix] (catalysed by HMGCL [mitochondrial matrix]; linked disease: 3-Hydroxy-3-methylglutaryl-CoA lyase deficiency; Rhea 24405)
13. Acetoacetate [mitochondrial matrix] <=> 3-hydroxybutyric acid [mitochondrial matrix] (also taking part, side not shown in the drawing: NAD+ [mitochondrial matrix], NADH [mitochondrial matrix]; catalysed by BDH1 [mitochondrial matrix]; Rhea 20524)
14. Acetoacetate [mitochondrial matrix] + H⁺ [mitochondrial matrix] is converted to Acetone + Carbon dioxide (Rhea 19730)
15. Leucine leads to [Leucine, isoleucine and valine metabolism]
16. [Leucine, isoleucine and valine metabolism] leads to 3-hydroxy-3-methylglutaryl-coenzyme A [mitochondrial matrix]
17. [Glycolysis] [mitochondrial matrix] leads to Acetyl-CoA [mitochondrial matrix] (dashed line)

Gene products (5): HMGCL, ACAT1, OXCT1, BDH1, HMGCS2

Small molecules: Acetoacetyl-CoA (CHEBI:15345), Coenzyme A (CHEBI:15346), 3-hydroxybutyric acid (ChEBI 20067), Acetyl-CoA (CHEBI:57288), Acetoacetate (CHEBI:13705), Acetone (CHEBI:15347), Leucine (CHEBI:15603), CoASH (CHEBI:15346), Fatty acids (CHEBI:35366), NAD+ (CHEBI:15846), 3-hydroxy-3-methylglutaryl-coenzyme A (CHEBI:11814), H⁺ (CHEBI:15378), NADH (CHEBI:16908), Carbon dioxide (CHEBI:16526)

Linked pathways: Sterol biosynthesis; Glycolysis; Glycosylation; Tricarboxylic acid cycle; Mitochondrial long chain fatty acid beta-oxidation; Leucine, isoleucine and valine metabolism; Mevalonate biosynthesis
Diagram labels: Cytosol; Legend; Disease; Metabolite; Protein; Pathway; Conversion; Catalysis; Connection to disease; Mitochondrial matrix; Connection to pathway
Notes on components:
- [Sterol biosynthesis]: [PMID:14769483]
- ACAT1: In the book by Blau et al. referred to as MAT ; [PMID:14769483]
- OXCT1: [PMID:14769483]
- [Glycolysis]: [PMID:14769483]
- Acetoacetyl-CoA: [PMID:14769483]
- 3-hydroxybutyric acid: aka 3HB [PMID:14769483]
- BDH1: In the book by Blau et al. they use the abbriviation 3HBD; [PMID:14769483]
- Acetyl-CoA: [PMID:14769483]
- HMGCS2: [PMID:14769483]
- Acetoacetate: [PMID:14769483]
- 3-hydroxy-3-methylglutaryl-coenzyme A: [PMID:14769483]
- [Mitochondrial long chain fatty acid beta-oxidation]: [PMID:14769483]
References:
- Blau, Nenad et al. (2014) Physician's Guide to the Diagnosis, Treatment, and Follow-Up of Inherited Metabolic Diseases 978-3-642-40337-8. DOI 10.1007/978-3-642-40337-8
- Morris, AMM (2012) Inborn metabolic diseases ISBN: 978-3-642-15720-2. ISBN 978-3-642-15720-2